FAD biosynthesis in Bartonella melophagi K-2C

Class: Cofactor biosynthesis. Proteins placed by automatic annotation (unreviewed entries).

Sub-pathway: FAD from FMN
Step 1 of 1: FAD synthase (EC 2.7.7.2); riboflavin kinase (EC 2.7.1.26). Genes: ME3_01042 (J0QZD2)
  FMN + ATP + H(+) = FAD + diphosphate [RHEA:17237]
  riboflavin + ATP = FMN + ADP + H(+) [RHEA:14357]
